Organism: Secale cereale

Inferred computationally, by protein orthology, from the curated rice pathway; names of forms and residue numbers follow that pathway's proteins.

Steps, following the curated links (steps without a link are placed after those that make their inputs):

Reaction 1: 2-isopropylmalate synthase
KIV + Ac-CoA + H2O => 2-isopropylmalate + CoA-SH
Location: cytosol
Catalyst: SECCE5Rv1G0317640, 2-isopropylmalate synthase activity (EC 2.3.3.13)
Where:
  KIV = 3-methyl-2-oxobutanoate
  Ac-CoA = acetyl-CoA(4-)
  2-isopropylmalate = (2S)-2-isopropylmalate(2-)
  CoA-SH = coenzyme A(4-)
Follows, from another pathway: dihydroxy-acid dehydratase
Leads to: step 2

Reaction 2: 3-isopropylmalate dehydratase
2-isopropylmalate => 3-isopropylmalate
Location: cytosol
Catalyst: 3-isopropylmalate dehydratase, 3-isopropylmalate dehydratase activity (EC 4.2.1.33)
Where:
  3-isopropylmalate = (2R,3S)-3-isopropylmalate(2-)
  3-isopropylmalate dehydratase = any of SECCE5Rv1G0368530, SECCE6Rv1G0423700, Homologues of 3-isopropylmalate dehydratase large subunit 2 (LOC_OS02G03260.1), SECCE6Rv1G0399910
  Homologues of 3-isopropylmalate dehydratase large subunit 2 (LOC_OS02G03260.1) = any of SECCEUnv1G0530490, SECCE2Rv1G0080660
Leads to: step 3

Reaction 3: 3-isopropylmalate dehydrogenase
3-isopropylmalate + NAD+ => 2-isopropyl-3-oxosuccinate + NADH + H+
Location: cytosol
Catalyst: 3-isopropylmalate dehydrogenase [mitochondrial matrix], 3-isopropylmalate dehydrogenase activity (EC 1.1.1.85)
Where:
  2-isopropyl-3-oxosuccinate = (2S)-2-isopropyl-3-oxosuccinate(2-)
  3-isopropylmalate dehydrogenase = any of SECCE2Rv1G0107620, Homologues of IDH (NAD) c (LOC_OS01G16900.1), SECCE6Rv1G0396210
  Homologues of IDH (NAD) c (LOC_OS01G16900.1) = any of SECCE2Rv1G0137520, SECCE6Rv1G0393540

Reaction 4: Branched-chain amino acid aminotransferase
KIC + L-Glu => L-Leu + 2OG
Location: cytosol
Catalyst: branched-chain-amino-acid transaminase, branched-chain-amino-acid:2-oxoglutarate transaminase activity (EC 2.6.1.42)
Where:
  KIC = 4-methyl-2-oxopentanoate
  L-Glu = L-glutamate(1-)
  L-Leu = L-leucine zwitterion
  2OG = 2-oxoglutarate(2-)
  branched-chain-amino-acid transaminase = any of SECCE1Rv1G0031660, SECCE2Rv1G0116450, SECCE5Rv1G0372490

Participating genes (13): SECCE1Rv1G0031660, SECCE2Rv1G0080660, SECCE2Rv1G0107620, SECCE2Rv1G0116450, SECCE2Rv1G0137520, SECCE5Rv1G0317640, SECCE5Rv1G0368530, SECCE5Rv1G0372490, SECCE6Rv1G0393540, SECCE6Rv1G0396210, SECCE6Rv1G0399910, SECCE6Rv1G0423700, SECCEUnv1G0530490

Pathway: Leucine biosynthesis
Plant Reactome R-SCR-1119540; GO: L-leucine biosynthetic process (GO:0009098)

Parent pathway: Amino acid biosynthesis